Prostaglandin biosynthesis in Cuscuta australis

Class: Lipid metabolism. Proteins placed by automatic annotation (unreviewed entries).

Member: prostaglandin-E synthase (EC 5.3.99.3). Genes: DM860_013362 (A0A328DNZ6)
  prostaglandin H2 = prostaglandin E2 [RHEA:12893]
  prostaglandin H2 = (12S)-hydroxy-(5Z,8E,10E)-heptadecatrienoate + malonaldehyde [RHEA:48644]
